# Oxidative phosphorylation - Xanthomonas medicagonis
KEGG pathway xmd00190
Organism: Xanthomonas medicagonis (Prokaryotes > Bacteria > other Gammaproteobacteria > Xanthomonas)
Projected from a reference pathway through KEGG orthologs, so not all of it need apply to this organism.
Only part of this genome's gene assignments is listed here.
Class: Metabolism > Energy metabolism

## Reactions
- Succinate + Quinone => Fumarate + Hydroquinone. Quinone + Succinate <=> Hydroquinone + Fumarate (R02164, EC 1.3.5.1). Catalysed by succinate dehydrogenase flavoprotein subunit: sdhA (AB3X07_13190); succinate dehydrogenase iron-sulfur subunit: AB3X07_13185; succinate dehydrogenase cytochrome b subunit: sdhC (AB3X07_13200); succinate dehydrogenase membrane anchor subunit: sdhD (AB3X07_13195).
- Ubiquinone + NADH + H+ => Ubiquinol + NAD+. Ubiquinone + NADH + H+ + 4 H+ <=> Ubiquinol + NAD+ + 4 H+ (R11945, EC 7.1.1.2). Catalysed by NADH-quinone oxidoreductase subunit A: AB3X07_14945; NADH-quinone oxidoreductase subunit B: AB3X07_14940; NADH-quinone oxidoreductase subunit C: AB3X07_14935; NADH-quinone oxidoreductase subunit D: AB3X07_14930; NADH-quinone oxidoreductase subunit E: nuoE (AB3X07_14925); NADH-quinone oxidoreductase subunit F: nuoF (AB3X07_14920); NADH-quinone oxidoreductase subunit G: nuoG (AB3X07_14915); NADH-quinone oxidoreductase subunit H: nuoH (AB3X07_14910); NADH-quinone oxidoreductase subunit I: nuoI (AB3X07_14905); NADH-quinone oxidoreductase subunit J: AB3X07_14900; NADH-quinone oxidoreductase subunit K: nuoK (AB3X07_14895); NADH-quinone oxidoreductase subunit L: nuoL (AB3X07_14890); NADH-quinone oxidoreductase subunit M: AB3X07_14885; NADH-quinone oxidoreductase subunit N: nuoN (AB3X07_14880).

## Other genes on the map
- petA (AB3X07_14565): (GenBank) ubiquinol-cytochrome c reductase iron-sulfur subunit [K00411; EC 7.1.1.8]
- cydX (AB3X07_13400): (GenBank) cytochrome bd-I oxidase subunit CydX [K00424; EC 7.1.1.7]
- AB3X07_13390: cytochrome ubiquinol oxidase subunit I [K00425; EC 7.1.1.7]
- AB3X07_22145: cytochrome ubiquinol oxidase subunit I [K00425; EC 7.1.1.7]
- cydB (AB3X07_13395): (GenBank) cytochrome d ubiquinol oxidase subunit II [K00426; EC 7.1.1.7]
- cydB (AB3X07_22140): (GenBank) cytochrome d ubiquinol oxidase subunit II [K00426; EC 7.1.1.7]
- ppk1 (AB3X07_17465): (GenBank) polyphosphate kinase 1 [K00937; EC 2.7.4.1]
- ppa (AB3X07_04965): (GenBank) inorganic diphosphatase [K01507; EC 3.6.1.1]
- atpB (AB3X07_19680): F-type H+-transporting ATPase subunit a [K02108]
- atpE (AB3X07_19675): F-type H+-transporting ATPase subunit c [K02110]
- atpA (AB3X07_19660): (GenBank) F0F1 ATP synthase subunit alpha [K02111; EC 7.1.2.2, 7.2.2.1]
- atpD (AB3X07_19650): (GenBank) F0F1 ATP synthase subunit beta [K02112; EC 7.1.2.2, 7.2.2.1]
- AB3X07_19645: F0F1 ATP synthase subunit epsilon [K02114]
- atpG (AB3X07_19655): F-type H+-transporting ATPase subunit gamma [K02115]
- cyoE (AB3X07_02845): (GenBank) heme o synthase [K02257; EC 2.5.1.141]
- AB3X07_02840: heme A synthase [K02259; EC 1.17.99.9]
- ctaD (AB3X07_02805): (GenBank) cytochrome c oxidase subunit I [K02274; EC 7.1.1.9]
- coxB (AB3X07_02800): (GenBank) cytochrome c oxidase subunit II [K02275; EC 7.1.1.9]
- AB3X07_02820: cytochrome c oxidase subunit 3 [K02276; EC 7.1.1.9]
- cyoA (AB3X07_16240): (GenBank) ubiquinol oxidase subunit II [K02297; EC 7.1.1.3]
- cyoB (AB3X07_16235): (GenBank) cytochrome o ubiquinol oxidase subunit I [K02298; EC 7.1.1.3]
- cyoC (AB3X07_16230): cytochrome o ubiquinol oxidase subunit III [K02299]
- cyoD (AB3X07_16225): cytochrome o ubiquinol oxidase subunit IV [K02300]
- AB3X07_03185: NAD(P)/FAD-dependent oxidoreductase [K03885; EC 1.6.5.9]
- ppk2 (AB3X07_18050): (GenBank) polyphosphate kinase 2 [K22468; EC 2.7.4.34]

## Modules complete in this genome
- Cytochrome bd ubiquinol oxidase (M00153)
- NADH:quinone oxidoreductase, prokaryotes (M00144)
- Succinate dehydrogenase, prokaryotes (M00149)
- Cytochrome bc1 complex respiratory unit (M00151)
- Cytochrome c oxidase, prokaryotes (M00155)
- Cytochrome o ubiquinol oxidase (M00417)
- F-type ATPase, prokaryotes and chloroplasts (M00157)
